Heme O biosynthesis in Roseivirga misakiensis

Class: Porphyrin-containing compound metabolism. Proteins placed by automatic annotation (unreviewed entries).

Sub-pathway: heme O from protoheme
Step 1 of 1: heme o synthase (EC 2.5.1.141). Genes: ctaB (BFP71_18045, A0A1E5T1Q3)
  heme b + (2E,6E)-farnesyl diphosphate + H2O = Fe(II)-heme o + diphosphate [RHEA:28070]
